Organism: Trifolium pratense
Source: MapMan bin assignment (PLAZA 5.0)

Genes assigned to this bin (1):
- TPR.G33439

MapMan bin: Coenzyme metabolism > iron-sulfur cluster assembly machinery > mitochondrial ISC system > assembly phase > assembly factor (ISD11)
Identifier: 7.11.2.1.4
Parent bin: Coenzyme metabolism > iron-sulfur cluster assembly machinery > mitochondrial ISC system > assembly phase
